Organism: Alkalibacterium gilvum. Proteins placed by automatic annotation (unreviewed entries).

Member: phosphatidylglycerol--prolipoprotein diacylglyceryl transferase (EC 2.5.1.145). Genes: lgt (SAMN04488113_11216, A0A1H6SQE1)
  L-cysteinyl-[prolipoprotein] + a 1,2-diacyl-sn-glycero-3-phospho-(1'-sn-glycerol) = an S-1,2-diacyl-sn-glyceryl-L-cysteinyl-[prolipoprotein] + sn-glycerol 1-phosphate + H(+) [RHEA:56712]

Pathway: lipoprotein biosynthesis (diacylglyceryl transfer) (protein modification) in Alkalibacterium gilvum.
